Organism: Enterococcus faecium DO. Proteins placed by automatic annotation (unreviewed entries).

Sub-pathway: D-glyceraldehyde 3-phosphate and acetaldehyde from 2-deoxy-alpha-D-ribose 1-phosphate
Step 2 of 2: deoxyribose-phosphate aldolase (EC 4.1.2.4). Genes: deoC (HMPREF0351_10039, Q3XXR7)
  2-deoxy-D-ribose 5-phosphate = D-glyceraldehyde 3-phosphate + acetaldehyde [RHEA:12821]

Pathway: 2-deoxy-D-ribose 1-phosphate degradation (carbohydrate degradation) in Enterococcus faecium DO.
